Organism: Candidatus Koribacter versatilis Ellin345. Proteins placed by automatic annotation (unreviewed entries).

Sub-pathway: isopentenyl diphosphate from 1-deoxy-D-xylulose 5-phosphate
Step 1 of 6: 1-deoxy-D-xylulose-5-phosphate reductoisomerase (EC 1.1.1.267). Genes: dxr (Acid345_1419, Q1IRS9)
  2-C-methyl-D-erythritol 4-phosphate + NADP(+) = 1-deoxy-D-xylulose 5-phosphate + NADPH + H(+) [RHEA:13717]
Step 2 of 6: 2-C-methyl-D-erythritol 4-phosphate cytidylyltransferase (EC 2.7.7.60). Genes: ispD (Acid345_0188, Q1IVA7)
  2-C-methyl-D-erythritol 4-phosphate + CTP + H(+) = 4-CDP-2-C-methyl-D-erythritol + diphosphate [RHEA:13429]
Step 3 of 6: 4-(cytidine 5'-diphospho)-2-C-methyl-D-erythritol kinase (EC 2.7.1.148). Genes: ispE (Acid345_4541, Q1IHV9)
  4-CDP-2-C-methyl-D-erythritol + ATP = 4-CDP-2-C-methyl-D-erythritol 2-phosphate + ADP + H(+) [RHEA:18437]
Step 6 of 6: 4-hydroxy-3-methylbut-2-enyl diphosphate reductase (EC 1.17.7.4). Genes: ispH (Acid345_1739, Q1IQW0)
  dimethylallyl diphosphate + 2 oxidized [2Fe-2S]-[ferredoxin] + H2O = (2E)-4-hydroxy-3-methylbut-2-enyl diphosphate + 2 reduced [2Fe-2S]-[ferredoxin] + 2 H(+) [RHEA:24825]
  isopentenyl diphosphate + 2 oxidized [2Fe-2S]-[ferredoxin] + H2O = (2E)-4-hydroxy-3-methylbut-2-enyl diphosphate + 2 reduced [2Fe-2S]-[ferredoxin] + 2 H(+) [RHEA:24488]

Pathway: isopentenyl diphosphate biosynthesis via DXP pathway (isoprenoid biosynthesis) in Candidatus Koribacter versatilis Ellin345.
